Organism: Indicator maculatus. Proteins placed by automatic annotation (unreviewed entries).

Sub-pathway: D-glyceraldehyde 3-phosphate and acetaldehyde from 2-deoxy-alpha-D-ribose 1-phosphate
Step 2 of 2: deoxyribose-phosphate aldolase (EC 4.1.2.4). Genes: Dera (INDMAC_R02474, A0A7L1G4W8)
  2-deoxy-D-ribose 5-phosphate = D-glyceraldehyde 3-phosphate + acetaldehyde [RHEA:12821]

Pathway: 2-deoxy-D-ribose 1-phosphate degradation (carbohydrate degradation) in Indicator maculatus.
